L-methionine biosynthesis via de novo pathway in Lentzea flaviverrucosa

Class: Amino-acid biosynthesis. Proteins placed by automatic annotation (unreviewed entries).

Sub-pathway: L-homoserine from L-aspartate
Step 1 of 3: aspartate kinase (EC 2.7.2.4). Genes: SAMN05216195_11380 (A0A1H9X135)
  L-aspartate + ATP = 4-phospho-L-aspartate + ADP [RHEA:23776]
Step 2 of 3: aspartate-semialdehyde dehydrogenase (EC 1.2.1.11). Genes: asd (SAMN05216195_11381, A0A1H9X143)
  L-aspartate 4-semialdehyde + phosphate + NADP(+) = 4-phospho-L-aspartate + NADPH + H(+) [RHEA:24284]
Step 3 of 3: homoserine dehydrogenase (EC 1.1.1.3). Genes: SAMN05216195_106334 (A0A1H9RQG2)
  L-homoserine + NAD(+) = L-aspartate 4-semialdehyde + NADH + H(+) [RHEA:15757]
  L-homoserine + NADP(+) = L-aspartate 4-semialdehyde + NADPH + H(+) [RHEA:15761]

Sub-pathway: L-methionine from L-homocysteine (MetH route)
Step 1 of 1: methionine synthase (EC 2.1.1.13). Genes: SAMN05216195_103330 (A0A1H9JQG2), SAMN05216195_11467 (A0A1H9XAN9)
  (6S)-5-methyl-5,6,7,8-tetrahydrofolate + L-homocysteine = (6S)-5,6,7,8-tetrahydrofolate + L-methionine [RHEA:11172]

Sub-pathway: O-acetyl-L-homoserine from L-homoserine
Step 1 of 1: homoserine O-acetyltransferase (EC 2.3.1.31). Genes: metXA (SAMN05216195_108363, A0A1H9U8N0)
  L-homoserine + acetyl-CoA = O-acetyl-L-homoserine + CoA [RHEA:13701]
